Liquorilactobacillus nagelii DSM 13675
======================================

Carbohydrate-active enzymes of this genome, by CAZy family (locus or protein name [GenBank protein]).
Taxonomy ID: 1122150
Lineage: cellular organisms; Bacteria; Bacillati; Bacillota; Bacilli; Lactobacillales; Lactobacillaceae; Liquorilactobacillus; Liquorilactobacillus nagelii
Glycoside Hydrolases (GH) in 35 proteins; GlycosylTransferases (GT) in 39 proteins; Polysaccharide Lyases (PL) in 1 proteins; Carbohydrate Esterases (CE) in 2 proteins; Carbohydrate-Binding Modules (CBM) in 9 proteins

GH1
  G6O73_11380 [QYH55204.1]
  G6O73_07750 [QYH54573.1]
  G6O73_04205 [QYH53942.1]
  G6O73_11980 [QYH55312.1]
  G6O73_00580 [QYH53306.1]
  G6O73_00560 [QYH55379.1]
  G6O73_11465 [QYH55217.1]
  G6O73_09115 [QYH54804.1]
GH3
  G6O73_04740 (fragment) [QYH54035.1]
  G6O73_11865 [QYH55292.1]
  G6O73_04735 (fragment) [QYH54034.1]
  G6O73_11835 [QYH55286.1]
GH13
  G6O73_11185 (TreC) [QYH55169.1]
  G6O73_11050 [QYH55147.1]
  G6O73_00185 [QYH53235.1]
  G6O73_00360 [QYH53265.1]
GH25
  G6O73_01545 [QYH53448.1]
  G6O73_04480 (fragment) [QYH55425.1]
GH25+CBM50+CBM50
  G6O73_03205 [QYH53761.1]
  G6O73_02925 [QYH53707.1]
GH32
  G6O73_04945 [QYH54073.1]
  G6O73_05250 [QYH54125.1]
  G6O73_06690 [QYH54388.1]
GH38
  G6O73_05135 [QYH54103.1]
GH42
  G6O73_12205 [QYH55349.1]
GH51
  G6O73_11845 [QYH55288.1]
GH53
  G6O73_04475 [QYH53989.1]
GH73
  G6O73_08620 [QYH54720.1]
  G6O73_04465 [QYH53987.1]
GH73+CBM50+CBM50+CBM50+CBM50+CBM50+CBM50
  G6O73_05375 [QYH54147.1]
GH78
  G6O73_11970 [QYH55310.1]
  G6O73_11840 [QYH55287.1]
GHnc
  G6O73_01510 [QYH53441.1]
GT2
  G6O73_01050 [QYH53370.1]
  G6O73_04485 [QYH53990.1]
  G6O73_10670 [QYH55080.1]
  G6O73_09725 [QYH54916.1]
  G6O73_04455 [QYH53985.1]
  G6O73_09685 [QYH54909.1]
  G6O73_10290 [QYH55015.1]
  G6O73_03550 [QYH53827.1]
  G6O73_05315 [QYH54138.1]
  G6O73_05525 [QYH54173.1]
GT4
  G6O73_04820 [QYH54049.1]
  G6O73_09730 [QYH54917.1]
  G6O73_10880 (GtfA) [QYH55118.1]
  G6O73_01155 [QYH53390.1]
  G6O73_10405 [QYH55032.1]
  G6O73_01010 [QYH53362.1]
  G6O73_12400 [QYH55538.1]
  G6O73_01150 [QYH53389.1]
  G6O73_05340 [QYH54142.1]
  G6O73_12440 [QYH55544.1]
  G6O73_12690 [QYH55581.1]
GT5
  G6O73_09070 (GlgA) [QYH54796.1]
GT8
  G6O73_04305 [QYH53960.1]
  G6O73_10885 (GtfB) [QYH55119.1]
GT26
  G6O73_07995 [QYH55469.1]
GT28
  G6O73_02355 (MurG) [QYH53601.1]
GT32
  G6O73_03545 [QYH55405.1]
GT51
  G6O73_01855 [QYH53506.1]
  G6O73_05780 [QYH54220.1]
GT111
  G6O73_09745 [QYH54920.1]
  G6O73_04220 [QYH53944.1]
GT113
  G6O73_09735 [QYH54918.1]
  G6O73_10850 [QYH55112.1]
  G6O73_03540 [QYH53826.1]
GT119
  G6O73_02500 [QYH53629.1]
  G6O73_06145 [QYH54285.1]
GT125
  G6O73_09715 [QYH54914.1]
  G6O73_05400 [QYH54152.1]
GT131
  G6O73_05310 [QYH54137.1]
PL1
  G6O73_05035 [QYH55435.1]
CE4
  G6O73_09675 [QYH54907.1]
CE9
  G6O73_08005 (NagA) [QYH55470.1]
CBM34+GH13
  G6O73_09060 [QYH54795.1]
CBM48+GH13
  G6O73_09085 (GlgB) [QYH54798.1]
CBM50
  G6O73_08395 [QYH54680.1]
  G6O73_04320 [QYH53962.1]
  G6O73_01070 [QYH53374.1]
CBM50+CBM50+CBM50
  G6O73_10375 [QYH55027.1]